MapMan bin: Cytoskeleton organisation > microfilament network > actin polymerisation > SCAR/WAVE ARP2/3-activating complex
Species: Solanum lycopersicum
Database: MapMan bin assignment (PLAZA 5.0)
Identifier: 20.2.2.2
Parent bin: Cytoskeleton organisation > microfilament network > actin polymerisation
Child terms with annotated genes: Cytoskeleton organisation > microfilament network > actin polymerisation > SCAR/WAVE ARP2/3-activating complex > component PIROGI (1); Cytoskeleton organisation > microfilament network > actin polymerisation > SCAR/WAVE ARP2/3-activating complex > component NAP1 (1); Cytoskeleton organisation > microfilament network > actin polymerisation > SCAR/WAVE ARP2/3-activating complex > component BRK1 (1); Cytoskeleton organisation > microfilament network > actin polymerisation > SCAR/WAVE ARP2/3-activating complex > component SCAR (2); Cytoskeleton organisation > microfilament network > actin polymerisation > SCAR/WAVE ARP2/3-activating complex > component ABIL (4)

Cytoskeleton organisation > microfilament network > actin polymerisation > SCAR/WAVE ARP2/3-activating complex > component PIROGI (1):
LOC101253443

Cytoskeleton organisation > microfilament network > actin polymerisation > SCAR/WAVE ARP2/3-activating complex > component NAP1 (1):
LOC101259399

Cytoskeleton organisation > microfilament network > actin polymerisation > SCAR/WAVE ARP2/3-activating complex > component BRK1 (1):
LOC101263381

Cytoskeleton organisation > microfilament network > actin polymerisation > SCAR/WAVE ARP2/3-activating complex > component SCAR (2):
LOC101259665, LOC101267374

Cytoskeleton organisation > microfilament network > actin polymerisation > SCAR/WAVE ARP2/3-activating complex > component ABIL (4):
- LOC101263191 (probable protein ABIL5)
- LOC101248997 (protein ABIL2-like)
- Solyc01g095280.4
- LOC101260408 (protein ABIL3)
